Lipid IV(A) biosynthesis in Trinickia dabaoshanensis

Class: Glycolipid biosynthesis. Proteins placed by automatic annotation (unreviewed entries).

Sub-pathway: lipid IV(A) from (3R)-3-hydroxytetradecanoyl-[acyl-carrier-protein] and UDP-N-acetyl-alpha-D-glucosamine
Step 1 of 6: acyl-[acyl-carrier-protein]--UDP-N-acetylglucosamine O-acyltransferase (EC 2.3.1.129). Genes: lpxA (C0Z18_00695, A0A2N7W312)
  a (3R)-hydroxyacyl-[ACP] + UDP-N-acetyl-alpha-D-glucosamine = a UDP-3-O-[(3R)-3-hydroxyacyl]-N-acetyl-alpha-D-glucosamine + holo-[ACP] [RHEA:67812]
Step 2 of 6: UDP-3-O-acyl-N-acetylglucosamine deacetylase (EC 3.5.1.108). Genes: lpxC (C0Z18_03540, A0A2N7W1I3)
  a UDP-3-O-[(3R)-3-hydroxyacyl]-N-acetyl-alpha-D-glucosamine + H2O = a UDP-3-O-[(3R)-3-hydroxyacyl]-alpha-D-glucosamine + acetate [RHEA:67816]
Step 4 of 6: UDP-2,3-diacylglucosamine diphosphatase (EC 3.6.1.54). Genes: lpxH (C0Z18_01140, A0A2N7W3M5)
  UDP-2-N,3-O-bis[(3R)-3-hydroxytetradecanoyl]-alpha-D-glucosamine + H2O = 2-N,3-O-bis[(3R)-3-hydroxytetradecanoyl]-alpha-D-glucosaminyl 1-phosphate + UMP + 2 H(+) [RHEA:25213]
Step 6 of 6: tetraacyldisaccharide 4'-kinase (EC 2.7.1.130). Genes: lpxK (C0Z18_19955, A0A2N7VK04)
  a lipid A disaccharide + ATP = a lipid IVA + ADP + H(+) [RHEA:67840]
